A KEGG organism pathway
Organism: Acinetobacter pseudolwoffii XMC5X702 (Prokaryotes > Bacteria > other Gammaproteobacteria > Moraxellales)
Genes are placed on KEGG's reference pathway by orthology. The organism may not use every step.
Only part of this genome's gene assignments is listed here.

## Reactions
- Acetyl-CoA => Malonyl-CoA. ATP + Acetyl-CoA + HCO3- <=> ADP + Orthophosphate + Malonyl-CoA (R00742, EC 6.4.1.2). Catalysed by acetyl-CoA carboxylase, biotin carboxylase subunit: accC (LDO52_07770); acetyl-CoA carboxylase carboxyl transferase subunit beta: accD (LDO52_02625).
- Fumarate <=> (S)-Malate. (S)-Malate <=> Fumarate + H2O (R01082, EC 4.2.1.2). Catalysed by fumarate hydratase, class II: fumC (LDO52_07715).
- Phosphoenolpyruvate => Oxaloacetate. Orthophosphate + Oxaloacetate <=> H2O + Phosphoenolpyruvate + CO2 (R00345, EC 4.1.1.31). Catalysed by phosphoenolpyruvate carboxylase: ppc (LDO52_00230).
- Succinate => Succinyl-CoA. ATP + Succinate + CoA <=> ADP + Orthophosphate + Succinyl-CoA (R00405, EC 6.2.1.5). Catalysed by succinyl-CoA synthetase alpha subunit: sucD (LDO52_10130); succinyl-CoA synthetase beta subunit: sucC (LDO52_10135).
- Acetate => Acetyl-CoA. ATP + Acetate + CoA <=> AMP + Diphosphate + Acetyl-CoA (R00235, EC 6.2.1.1). Catalysed by acetyl-CoA synthetase: LDO52_07300.

Name of this pathway: Carbon fixation pathways in prokaryotes - Acinetobacter pseudolwoffii XMC5X702
KEGG pathway apse00720
Class: Metabolism > Energy metabolism
